Organism: Olea europaea
Source: MapMan bin assignment (PLAZA 5.0)

O-acetyltransferase (6):
Oeu014226.1, Oeu021507.1, Oeu029046.1, Oeu040956.1, Oeu046869.1, Oeu052386.1

O-acetyltransferase (17):
Oeu001416.1, Oeu001417.1, Oeu004689.1, Oeu005181.1, Oeu020421.1, Oeu027332.1, Oeu027333.1, Oeu027334.1, Oeu027335.1, Oeu038740.1, Oeu043172.1, Oeu049668.1, Oeu055322.1, Oeu057635.1, Oeu057637.1, Oeu059273.1, Oeu063377.1

Glucuronoxylan 4-O-methyltransferase (3):
Oeu006610.1, Oeu006612.1, Oeu006609.1

Endo-beta-1,4-xylanase (1):
Oeu037802.1

MapMan bin: Cell wall organisation > hemicellulose > xylan > modification and degradation
Identifier: 21.2.2.2
Parent bin: Cell wall organisation > hemicellulose > xylan
Child terms with annotated genes: Cell wall organisation > hemicellulose > xylan > modification and degradation > O-acetyltransferase (RWA) (6); Cell wall organisation > hemicellulose > xylan > modification and degradation > xylan O-acetyltransferase (XOAT) (17); Cell wall organisation > hemicellulose > xylan > modification and degradation > glucuronoxylan 4-O-methyltransferase (3); Cell wall organisation > hemicellulose > xylan > modification and degradation > endo-beta-1,4-xylanase (1)
